MapMan bin: Photosynthesis > photophosphorylation > photosystem II > repair and reassembly cycle > protease (FtsH2/8)
Species: Brassica rapa
Database: MapMan bin assignment (PLAZA 5.0)
Identifier: 1.1.1.4.2
Parent bin: Photosynthesis > photophosphorylation > photosystem II > repair and reassembly cycle

Genes assigned to this bin (4):
- BraA10t44428Z
- BraA10t42775Z
- BraA05t20398Z
- BraA08t35505Z
